A KEGG organism pathway
Organism: Quillaja saponaria (soapbark tree) (Eukaryotes > Plants > Eudicots > Quillaja family)
Projected from a reference pathway through KEGG orthologs, so not all of it need apply to this organism.

Reaction sequence 1 (genes listed for only part of it)
(1) L-Methionine => S-Adenosyl-L-methionine. Orthophosphate + Diphosphate + S-Adenosyl-L-methionine <=> ATP + L-Methionine + H2O (R00177, EC 2.5.1.6). Catalysed by S-adenosylmethionine synthetase: O6P43_007313, O6P43_010252, O6P43_010912, O6P43_003736, O6P43_021927, O6P43_006624.
(2) S-Adenosyl-L-methionine => S-Adenosylmethioninamine. S-Adenosyl-L-methionine + H+ <=> S-Adenosylmethioninamine + CO2 (R00178, EC 4.1.1.50). Catalysed by S-adenosylmethionine decarboxylase: O6P43_009235, O6P43_002953, O6P43_003476, O6P43_004332, O6P43_021665, O6P43_022237, O6P43_032832.
(3) S-Adenosylmethioninamine => 5'-Methylthioadenosine. S-Adenosylmethioninamine + Putrescine <=> 5'-Methylthioadenosine + Spermidine (R01920, EC 2.5.1.16). Catalysed by spermidine synthase: O6P43_025315, O6P43_019905, O6P43_030891, O6P43_015027, O6P43_022730, O6P43_033146.
(4) 5'-Methylthioadenosine => 5-Methylthio-D-ribose. 5'-Methylthioadenosine + H2O <=> Adenine + 5-Methylthio-D-ribose (R01401, EC 3.2.2.16). Catalysed by 5'-methylthioadenosine nucleosidase: O6P43_002076, O6P43_011507.
(5) 5-Methylthio-D-ribose => S-Methyl-5-thio-D-ribose 1-phosphate. ATP + 5-Methylthio-D-ribose <=> ADP + S-Methyl-5-thio-D-ribose 1-phosphate (R04143, EC 2.7.1.100). Catalysed by 5-methylthioribose kinase: O6P43_011778, O6P43_031080.
(6) S-Methyl-5-thio-D-ribose 1-phosphate <=> S-Methyl-5-thio-D-ribulose 1-phosphate (R04420, EC 5.3.1.23). Catalysed by methylthioribose-1-phosphate isomerase: O6P43_002649, O6P43_022504.
(7) S-Methyl-5-thio-D-ribulose 1-phosphate => 2,3-Diketo-5-methylthiopentyl-1-phosphate. S-Methyl-5-thio-D-ribulose 1-phosphate <=> 2,3-Diketo-5-methylthiopentyl-1-phosphate + H2O (R07392, EC 4.2.1.109). Catalysed by methylthioribulose 1-phosphate dehydratase / enolase-phosphatase E1: O6P43_000976, O6P43_000977, O6P43_029113.
(8) 2,3-Diketo-5-methylthiopentyl-1-phosphate => 2-Hydroxy-3-keto-5-methylthiopentenyl-1-phosphate. Reaction R07393. No gene is listed for this step.
(9) 2-Hydroxy-3-keto-5-methylthiopentenyl-1-phosphate => 1,2-Dihydroxy-5-(methylthio)pent-1-en-3-one. Reaction R07394. No gene is listed for this step.
Alternative to steps 8-9: 2,3-Diketo-5-methylthiopentyl-1-phosphate => 1,2-Dihydroxy-5-(methylthio)pent-1-en-3-one. 2,3-Diketo-5-methylthiopentyl-1-phosphate + H2O <=> 1,2-Dihydroxy-5-(methylthio)pent-1-en-3-one + Orthophosphate (R07395, EC 3.1.3.77). Catalysed by methylthioribulose 1-phosphate dehydratase / enolase-phosphatase E1: O6P43_000976, O6P43_000977, O6P43_029113.
(10) 1,2-Dihydroxy-5-(methylthio)pent-1-en-3-one => 4-Methylthio-2-oxobutanoic acid. 1,2-Dihydroxy-5-(methylthio)pent-1-en-3-one + Oxygen <=> 4-Methylthio-2-oxobutanoic acid + Formate (R07364, EC 1.13.11.54). Catalysed by 1,2-dihydroxy-3-keto-5-methylthiopentene dioxygenase: O6P43_003317, O6P43_021528.
(11) 4-Methylthio-2-oxobutanoic acid => L-Methionine. 4-Methylthio-2-oxobutanoic acid + L-Glutamate <=> L-Methionine + 2-Oxoglutarate (R07396, EC 2.6.1.5). Catalysed by tyrosine aminotransferase: O6P43_000995, O6P43_000996, O6P43_028834, O6P43_029136. Alternatively: L-Glutamine + 4-Methylthio-2-oxobutanoic acid <=> 2-Oxoglutaramate + L-Methionine (R12507, EC 2.6.1.117). Catalysed by L-glutamine---4-(methylsulfanyl)-2-oxobutanoate aminotransferase: O6P43_019732, O6P43_019733, O6P43_015208.

Reaction sequence 2
(1) L-Methionine => S-Adenosyl-L-methionine. Reaction R00177 (O6P43_007313, O6P43_010252, O6P43_010912, O6P43_003736, O6P43_021927, O6P43_006624), as in step 1 of reaction sequence 1.
(2) S-Adenosyl-L-methionine => 1-Aminocyclopropane-1-carboxylate. S-Adenosyl-L-methionine <=> 1-Aminocyclopropane-1-carboxylate + 5'-Methylthioadenosine (R00179, EC 4.4.1.14). Catalysed by 1-aminocyclopropane-1-carboxylate synthase: O6P43_033944, O6P43_007825, O6P43_024508, O6P43_003921, O6P43_015946; 1-aminocyclopropane-1-carboxylate synthase 1/2/6: O6P43_034277, O6P43_024135, O6P43_024141, O6P43_017678, O6P43_027277.
(3) 1-Aminocyclopropane-1-carboxylate => Ethylene. 1-Aminocyclopropane-1-carboxylate + Ascorbate + Oxygen <=> Ethylene + Cyanide ion + Dehydroascorbate + CO2 + 2 H2O (R07214, EC 1.14.17.4). Catalysed by aminocyclopropanecarboxylate oxidase: O6P43_011970, O6P43_019788, O6P43_003907, O6P43_020790, O6P43_020792, O6P43_031295, O6P43_014549, O6P43_015133.

Reaction sequence 3
(1) L-Serine <=> O-Acetyl-L-serine. L-Serine + Acetyl-CoA <=> O-Acetyl-L-serine + CoA (R00586, EC 2.3.1.30). Catalysed by serine O-acetyltransferase: O6P43_024945, O6P43_003913, O6P43_013579, O6P43_021289, O6P43_033531.
(2) O-Acetyl-L-serine + Hydrogen sulfide => L-Cysteine. O-Acetyl-L-serine + Hydrogen sulfide <=> L-Cysteine + Acetate (R00897, EC 2.5.1.47). Catalysed by cysteine synthase: O6P43_007598, O6P43_007599, O6P43_007600, O6P43_007602, O6P43_000022, O6P43_011177, O6P43_011179, O6P43_003362, O6P43_013556, O6P43_021568; L-3-cyanoalanine synthase/ cysteine synthase: O6P43_017640, O6P43_027246.

Reaction sequence 4 (genes listed for only part of it)
(1) L-Aspartate => 4-Phospho-L-aspartate. ATP + L-Aspartate <=> ADP + 4-Phospho-L-aspartate (R00480, EC 2.7.2.4). Catalysed by aspartate kinase: O6P43_013396; bifunctional aspartokinase / homoserine dehydrogenase 1: O6P43_025928, O6P43_032486.
(2) 4-Phospho-L-aspartate => L-Aspartate 4-semialdehyde. L-Aspartate 4-semialdehyde + Orthophosphate + NADP+ <=> 4-Phospho-L-aspartate + NADPH + H+ (R02291, EC 1.2.1.11). Catalysed by aspartate-semialdehyde dehydrogenase: O6P43_013092.
(3) L-Aspartate 4-semialdehyde <=> L-Homoserine. L-Homoserine + NAD+ <=> L-Aspartate 4-semialdehyde + NADH + H+ (R01773, EC 1.1.1.3). Catalysed by bifunctional aspartokinase / homoserine dehydrogenase 1: O6P43_025928, O6P43_032486. Alternatively: L-Homoserine + NADP+ <=> L-Aspartate 4-semialdehyde + NADPH + H+ (R01775, EC 1.1.1.3). Catalysed by bifunctional aspartokinase / homoserine dehydrogenase 1: O6P43_025928, O6P43_032486.
(4) L-Homoserine <=> O-Succinyl-L-homoserine. Reaction R01777. No gene is listed for this step.
(5) O-Succinyl-L-homoserine => L-Cystathionine. O-Succinyl-L-homoserine + L-Cysteine <=> L-Cystathionine + Succinate (R03260, EC 2.5.1.48). Catalysed by cystathionine gamma-synthase: O6P43_009102, O6P43_004457, O6P43_004461.
(6) From the product of step 3: L-Homoserine => O-Phospho-L-homoserine. ATP + L-Homoserine <=> ADP + O-Phospho-L-homoserine (R01771, EC 2.7.1.39). Catalysed by homoserine kinase: O6P43_002198, O6P43_011375.
(7) O-Phospho-L-homoserine => L-Cystathionine. Reaction R13363. No gene is listed for this step.
(8) L-Cystathionine => L-Homocysteine. L-Cystathionine + H2O <=> L-Homocysteine + Ammonia + Pyruvate (R01286, EC 4.4.1.13). Catalysed by cysteine-S-conjugate beta-lyase: O6P43_034482, O6P43_006394.
(9) L-Homocysteine => L-Methionine. 5-Methyltetrahydropteroyltri-L-glutamate + L-Homocysteine <=> Tetrahydropteroyltri-L-glutamate + L-Methionine (R04405, EC 2.1.1.14). Catalysed by 5-methyltetrahydropteroyltriglutamate--homocysteine methyltransferase: O6P43_020833, O6P43_014587, O6P43_006201, O6P43_006203.

Reaction sequence 5 (genes listed for only part of it)
(1) L-Methionine => S-Adenosyl-L-methionine. Reaction R00177 (O6P43_007313, O6P43_010252, O6P43_010912, O6P43_003736, O6P43_021927, O6P43_006624), as in step 1 of reaction sequence 1.
(2) S-Adenosyl-L-methionine => S-Adenosyl-L-homocysteine. S-Adenosyl-L-methionine + DNA cytosine <=> S-Adenosyl-L-homocysteine + 5-Methylcytosine in DNA (R04858, EC 2.1.1.37). Catalysed by DNA (cytosine-5)-methyltransferase 1: O6P43_008323, O6P43_025083, O6P43_003964, O6P43_005878, O6P43_033539; DNA (cytosine-5)-methyltransferase 3: O6P43_007501, O6P43_011100.
(3) S-Adenosyl-L-homocysteine => L-Homocysteine. S-Adenosyl-L-homocysteine + H2O <=> Adenosine + L-Homocysteine (R00192, EC 3.13.2.1). Catalysed by adenosylhomocysteinase: O6P43_023580, O6P43_002602, O6P43_030788.
(4) L-Serine + L-Homocysteine => L-Cystathionine. Reaction R01290. No gene is listed for this step.

Further reactions
L-Methionine => Methanethiol. L-Methionine + H2O <=> Methanethiol + Ammonia + 2-Oxobutanoate (R00654, EC 4.4.1.11). Catalysed by methionine-gamma-lyase: O6P43_034385, O6P43_024095.
L-Methionine => 4-Methylthio-2-oxobutanoic acid. L-Methionine + Indolepyruvate <=> 4-Methylthio-2-oxobutanoic acid + L-Tryptophan (R12055, EC 2.6.1.-). Catalysed by aromatic aminotransferase: O6P43_018085.
S-Adenosyl-L-methionine => Nicotianamine + 5'-Methylthioadenosine. 3 S-Adenosyl-L-methionine <=> 3 5'-Methylthioadenosine + Nicotianamine (R00075, EC 2.5.1.43). Catalysed by nicotianamine synthase: O6P43_007426, O6P43_011034, O6P43_002874.
1,2-Dihydroxy-5-(methylthio)pent-1-en-3-one => 3-(Methylthio)propanoate. 1,2-Dihydroxy-5-(methylthio)pent-1-en-3-one + Oxygen <=> 3-(Methylthio)propanoate + Formate + CO (R07363, EC 1.13.11.53). Catalysed by 1,2-dihydroxy-3-keto-5-methylthiopentene dioxygenase: O6P43_003317, O6P43_021528.
L-Homocysteine => L-Methionine. S-Methyl-L-methionine + L-Homocysteine <=> 2 L-Methionine (R11063, EC 2.1.1.10). Catalysed by homocysteine S-methyltransferase: O6P43_007000, O6P43_021541, O6P43_032753.
O-Acetyl-L-homoserine => L-Homocysteine. O-Acetyl-L-homoserine + Thiosulfate + Thioredoxin + H+ <=> L-Homocysteine + Sulfite + Thioredoxin disulfide + Acetate (R02026). Catalysed by cystathionine gamma-synthase: O6P43_009102, O6P43_004457, O6P43_004461.
O-Acetyl-L-homoserine => L-Cystathionine. O-Acetyl-L-homoserine + L-Cysteine <=> L-Cystathionine + Acetate (R03217, EC 2.5.1.48). Catalysed by cystathionine gamma-synthase: O6P43_009102, O6P43_004457, O6P43_004461.
O-Succinyl-L-homoserine => 2-Oxobutanoate. O-Succinyl-L-homoserine + H2O <=> 2-Oxobutanoate + Succinate + Ammonia (R00999, EC 2.5.1.48). Catalysed by cystathionine gamma-synthase: O6P43_009102, O6P43_004457, O6P43_004461.
2-Oxobutanoate <=> (S)-2-Aminobutanoate. (S)-2-Aminobutanoate + 2-Oxoglutarate <=> 2-Oxobutanoate + L-Glutamate (R10991, EC 2.6.1.42). Catalysed by branched-chain amino acid aminotransferase: O6P43_033946, O6P43_024506, O6P43_019059, O6P43_019060, O6P43_012485, O6P43_031714.
(S)-2-Aminobutanoate => gamma-L-Glutamyl-L-2-aminobutyrate. ATP + L-Glutamate + (S)-2-Aminobutanoate <=> ADP + Orthophosphate + gamma-L-Glutamyl-L-2-aminobutyrate (R10993, EC 6.3.2.2). Catalysed by glutamate---cysteine ligase: O6P43_034240, O6P43_024184, O6P43_024185.
gamma-L-Glutamyl-L-2-aminobutyrate => Ophthalmate. ATP + gamma-L-Glutamyl-L-2-aminobutyrate + Glycine <=> ADP + Orthophosphate + Ophthalmate (R10994, EC 6.3.2.3). Catalysed by glutathione synthase: O6P43_007558, O6P43_011140.
2-Oxobutanoate <=> (S)-2-Aminobutanoate. L-Alanine + 2-Oxobutanoate <=> Pyruvate + (S)-2-Aminobutanoate (R10992, EC 2.6.1.44). Catalysed by alanine-glyoxylate transaminase / (R)-3-amino-2-methylpropionate-pyruvate transaminase: O6P43_016507, O6P43_026319, O6P43_020424, O6P43_030424.
O-Succinyl-L-homoserine => L-Homocysteine. O-Succinyl-L-homoserine + Hydrogen sulfide <=> L-Homocysteine + Succinate (R01288, EC 2.5.1.48). Catalysed by cystathionine gamma-synthase: O6P43_009102, O6P43_004457, O6P43_004461.
L-Cysteine <=> Pyruvate. L-Cysteine + H2O <=> Hydrogen sulfide + Pyruvate + Ammonia (R00782, EC 4.4.1.13, 4.4.1.28). Catalysed by cysteine-S-conjugate beta-lyase: O6P43_034482, O6P43_006394; L-cysteine desulfhydrase: O6P43_007321, O6P43_007377, O6P43_010979, O6P43_010981.
3-Sulfino-L-alanine => 3-Sulfinylpyruvate. 3-Sulfino-L-alanine + 2-Oxoglutarate <=> 3-Sulfinylpyruvate + L-Glutamate (R02619, EC 2.6.1.1). Catalysed by aspartate aminotransferase, chloroplastic: O6P43_019254; aspartate aminotransferase, cytoplasmic: O6P43_019293, O6P43_015526, O6P43_015527; aspartate aminotransferase, mitochondrial: O6P43_000833.
Mercaptopyruvate => 3-Mercaptolactate. 3-Mercaptolactate + NAD+ <=> Mercaptopyruvate + NADH + H+ (R03104, EC 1.1.1.27). Catalysed by L-lactate dehydrogenase: O6P43_024327.
Mercaptopyruvate => Pyruvate. Mercaptopyruvate + Thioredoxin <=> Hydrogen sulfide + Pyruvate + Thioredoxin disulfide (R03105, EC 2.8.1.2). Catalysed by thiosulfate/3-mercaptopyruvate sulfurtransferase: O6P43_001217, O6P43_029370.
L-Cysteine <=> Mercaptopyruvate. L-Cysteine + 2-Oxoglutarate <=> Mercaptopyruvate + Glutamate (R00896, EC 2.6.1.1). Catalysed by aspartate aminotransferase, chloroplastic: O6P43_019254; aspartate aminotransferase, cytoplasmic: O6P43_019293, O6P43_015526, O6P43_015527; aspartate aminotransferase, mitochondrial: O6P43_000833.
L-Cysteate <=> 3-Sulfopyruvate. L-Cysteate + 2-Oxoglutarate <=> 3-Sulfopyruvate + L-Glutamate (R02433, EC 2.6.1.1). Catalysed by aspartate aminotransferase, chloroplastic: O6P43_019254; aspartate aminotransferase, cytoplasmic: O6P43_019293, O6P43_015526, O6P43_015527; aspartate aminotransferase, mitochondrial: O6P43_000833.
D-Cysteine => Pyruvate. D-Cysteine + H2O <=> Hydrogen sulfide + Ammonia + Pyruvate (R01874, EC 4.4.1.15). Catalysed by D-cysteine desulfhydrase: O6P43_023936, O6P43_005262.
L-Cystine => Thiocysteine. L-Cystine + H2O <=> Pyruvate + Ammonia + Thiocysteine (R02408, EC 4.4.1.13). Catalysed by cysteine-S-conjugate beta-lyase: O6P43_034482, O6P43_006394.
O-Phospho-L-serine <=> 3-Phosphonooxypyruvate. O-Phospho-L-serine + 2-Oxoglutarate <=> 3-Phosphonooxypyruvate + L-Glutamate (R04173, EC 2.6.1.52). Catalysed by phosphoserine aminotransferase: O6P43_024947, O6P43_033529.
3-Phosphonooxypyruvate <=> 3-Phospho-D-glycerate. 3-Phospho-D-glycerate + NAD+ <=> 3-Phosphonooxypyruvate + NADH + H+ (R01513, EC 1.1.1.95). Catalysed by D-3-phosphoglycerate dehydrogenase / 2-oxoglutarate reductase: O6P43_017897, O6P43_027982, O6P43_011766, O6P43_018965, O6P43_031067.
O-Phospho-L-serine => L-Cysteine. O-Phospho-L-serine + Hydrogen sulfide <=> L-Cysteine + Orthophosphate (R07274, EC 2.5.1.47). Catalysed by cysteine synthase: O6P43_007598, O6P43_007599, O6P43_007600, O6P43_007602, O6P43_000022, O6P43_011177, O6P43_011179, O6P43_003362, O6P43_013556, O6P43_021568.
O-Acetyl-L-serine => S-Sulfo-L-cysteine. O-Acetyl-L-serine + Thiosulfate <=> S-Sulfo-L-cysteine + Acetate (R03132, EC 2.5.1.144). Catalysed by S-sulfo-L-cysteine synthase (O-acetyl-L-serine-dependent): O6P43_009935.
(2R)-3-Sulfolactate <=> 3-Sulfopyruvate. (2R)-3-Sulfolactate + NAD+ <=> 3-Sulfopyruvate + NADH + H+ (R07136, EC 1.1.1.37). Catalysed by malate dehydrogenase: O6P43_027000, O6P43_003207, O6P43_021417; malate dehydrogenase: O6P43_033960, O6P43_001022, O6P43_001961, O6P43_029164, O6P43_012476, O6P43_012743, O6P43_031704, O6P43_031912, O6P43_022854.

Compounds on the reference map, across all species
S-Adenosyl-L-methionine; S-Adenosyl-L-homocysteine; Pyruvate; L-Alanine; L-Aspartate; Glutathione; Sulfate; L-Serine; L-Methionine; Sulfite; L-Cysteine; 2-Oxobutanoate; L-Homocysteine; 5'-Methylthioadenosine; 3-Phospho-D-glycerate; L-Homoserine; Hydrogen sulfide; Methanethiol; L-Aspartate 4-semialdehyde; L-Cystine; L-Cysteate; 3-Sulfino-L-alanine; D-Cysteine; Mercaptopyruvate; O-Acetyl-L-serine; O-Phospho-L-serine; O-Acetyl-L-homoserine; O-Succinyl-L-homoserine; S-Adenosylmethioninamine; 4-Methylthio-2-oxobutanoic acid; 1-Aminocyclopropane-1-carboxylate; L-Homocystine; Thiocysteine; Dehydroalanine; L-Cystathionine; (S)-2-Aminobutanoate; L-Methionine S-oxide; 4-Phospho-L-aspartate; 5-Methylthio-D-ribose; N-Formylmethionine; 3-Phosphonooxypyruvate; S-Inosyl-L-homocysteine; S-Ribosyl-L-homocysteine; S-Methyl-5-thio-D-ribose 1-phosphate; S-Methyl-5-thio-D-ribulose 1-phosphate; Nicotianamine; Aminoacyl-L-methionine; S-Glutathionyl-L-cysteine; 3-Sulfinylpyruvate; 3-Sulfopyruvate; 3-Mercaptolactate; S-Sulfo-L-cysteine; Ethylene; 3-(Methylthio)propanoate; Sulfur dioxide; 1-Deoxy-D-xylulose 5-phosphate; HSO3-; (S)-3-Sulfolactate; (2R)-3-Sulfolactate; 1,2-Dihydroxy-5-(methylthio)pent-1-en-3-one; 2,3-Diketo-5-methylthiopentyl-1-phosphate; 2-Hydroxy-3-keto-5-methylthiopentenyl-1-phosphate; N-Acyl-L-homoserine lactone; 5'-S-Methyl-5'-thioinosine; gamma-L-Glutamyl-L-2-aminobutyrate; Ophthalmate; S-Methyl-1-thio-D-xylulose 5-phosphate

The pathway described above: Cysteine and methionine metabolism - Quillaja saponaria (soapbark tree)
KEGG pathway qsa00270
Class: Metabolism > Amino acid metabolism

Cysteine and methionine are sulfur-containing amino acids. Cysteine is synthesized from serine through different pathways in different organism groups. In bacteria and plants, cysteine is converted from serine (via acetylserine) by transfer of hydrogen sulfide. In animals, methionine-derived homocysteine is used as sulfur source and its condensation product with serine (cystathionine) is converted to cysteine. Cysteine is metabolized to pyruvate in multiple routes. Methionine is an essential amino acid, which animals cannot synthesize. In bacteria and plants, methionine is synthesized from aspartate. S-Adenosylmethionine (SAM), synthesized from methionine and ATP, is a methyl group donor in many important transfer reactions including DNA methylation for regulation of gene expression. SAM may also be used to regenerate methionine in the methionine salvage pathway.

Modules complete in this genome
Cysteine biosynthesis, serine => cysteine (M00021)
Ethylene biosynthesis, methionine => ethylene (M00368)
Methionine salvage pathway (M00034)

Related pathways
Glycolysis / Gluconeogenesis; Alanine, aspartate and glutamate metabolism; Glycine, serine and threonine metabolism; Valine, leucine and isoleucine biosynthesis; Taurine and hypotaurine metabolism; Glutathione metabolism; Pyruvate metabolism; Propanoate metabolism; Pantothenate and CoA biosynthesis; Terpenoid backbone biosynthesis; Sulfur metabolism
